Serine biosynthesis in Bacillus subtilis sub subtilis 168

Genome GCF_000009045.1 (Bacilli); 3 of 4 orthologous groups present.

- SerA, Phosphoglycerate dehydrogenase (COG0111; EC 1.1.1.95): BSU_18560 (NP_389738.1, 344 aa), BSU_23070 (NP_390188.2, 525 aa)
- SerC, Phosphoserine aminotransferase (COG1932; EC 2.6.1.52): BSU_10020 (NP_388883.1, 359 aa)
- GlyA, Glycine/serine hydroxymethyltransferase (COG0112; EC 2.1.2.1): BSU_36900 (NP_391571.1, 415 aa)
Not found in this genome: SerB (COG0560)
